Regulon: Bostr.0597s0142 targets
Species: Boechera stricta
Database: PlantRegMap
Method: promoter motif matches that lie in conserved elements or pass the FunTFBS conservation filter

Targets with a functional binding site (FunTFBS) (262):
Bostr.0124s0122, Bostr.0556s0209, Bostr.0556s0242, Bostr.0556s0262, Bostr.0556s0312, Bostr.0556s0382, Bostr.0556s0419, Bostr.0556s0484, Bostr.0568s0174, Bostr.0568s0243, Bostr.0568s0280, Bostr.0568s0392, Bostr.0568s0444, Bostr.0568s0475, Bostr.0568s0562, Bostr.0597s0061, Bostr.0597s0062, Bostr.0597s0142, Bostr.0697s0010, Bostr.0697s0054, Bostr.10064s0011, Bostr.10064s0043, Bostr.10199s0135, Bostr.10199s0136, Bostr.10273s0009,
Bostr.10273s0040, Bostr.10273s0041, Bostr.10273s0126, Bostr.10273s0160, Bostr.10273s0218, Bostr.10273s0238, Bostr.10273s0349, Bostr.10273s0387, Bostr.10273s0392, Bostr.1040s0010, Bostr.10689s0099, Bostr.11568s0012, Bostr.11793s0033, Bostr.11793s0049, Bostr.12645s0039, Bostr.12659s0013, Bostr.12659s0226, Bostr.12659s0249, Bostr.13083s0004, Bostr.13083s0065, Bostr.13129s0070, Bostr.13129s0104, Bostr.13129s0127, Bostr.13129s0145, Bostr.13129s0426,
Bostr.13129s0456, Bostr.13129s0500, Bostr.13158s0008, Bostr.13158s0016, Bostr.13158s0061, Bostr.13158s0062, Bostr.13158s0157, Bostr.13158s0311, Bostr.13158s0321, Bostr.13175s0029, Bostr.13175s0055, Bostr.13175s0081, Bostr.13671s0105, Bostr.13671s0110, Bostr.13671s0262, Bostr.14419s0057, Bostr.14547s0023, Bostr.1460s0172, Bostr.1460s0176, Bostr.15654s0004, Bostr.15774s0010, Bostr.15774s0229, Bostr.15774s0282, Bostr.16335s0016, Bostr.16335s0036,
Bostr.16335s0037, Bostr.1774s0027, Bostr.18351s0181, Bostr.18351s0337, Bostr.18351s0420, Bostr.18473s0034, Bostr.18473s0305, Bostr.19046s0024, Bostr.19046s0025, Bostr.19046s0027, Bostr.19424s0198, Bostr.19424s0210, Bostr.19424s0366, Bostr.19424s0510, Bostr.19424s0603, Bostr.19424s0688, Bostr.19424s0709, Bostr.19424s0726, Bostr.19424s0869, Bostr.19424s0876, Bostr.19424s0934, Bostr.19424s0999, Bostr.19424s1001, Bostr.20055s0007, Bostr.20055s0023,
Bostr.20055s0063, Bostr.20129s0247, Bostr.20129s0289, Bostr.20129s0345, Bostr.20505s0106, Bostr.20505s0140, Bostr.20505s0141, Bostr.20505s0152, Bostr.20903s0044, Bostr.20903s0045, Bostr.20903s0092, Bostr.20903s0098, Bostr.20903s0118, Bostr.20903s0126, Bostr.21132s0015, Bostr.22157s0044, Bostr.22252s0175, Bostr.22252s0176, Bostr.22252s0238, Bostr.22252s0269, Bostr.22252s0270, Bostr.22252s0328, Bostr.22252s0329, Bostr.23794s0058, Bostr.23794s0085,
Bostr.23794s0086, Bostr.23794s0314, Bostr.23794s0500, Bostr.23794s0536, Bostr.23794s0642, Bostr.23794s0801, Bostr.23794s0803, Bostr.23997s0013, Bostr.24340s0010, Bostr.24399s0008, Bostr.25219s0318, Bostr.25219s0514, Bostr.25219s0515, Bostr.25463s0020, Bostr.25463s0114, Bostr.25463s0326, Bostr.25463s0327, Bostr.25463s0360, Bostr.25494s0031, Bostr.25494s0032, Bostr.25494s0054, Bostr.25542s0170, Bostr.2570s0007, Bostr.2570s0296, Bostr.25993s0184,
Bostr.25993s0200, Bostr.25993s0215, Bostr.25993s0258, Bostr.25993s0289, Bostr.25993s0295, Bostr.25993s0332, Bostr.25993s0447, Bostr.25993s0495, Bostr.25993s0531, Bostr.25993s0532, Bostr.25993s0560, Bostr.25993s0579, Bostr.26326s0063, Bostr.26527s0253, Bostr.26527s0276, Bostr.26527s0288, Bostr.26675s0032, Bostr.26675s0421, Bostr.26675s0422, Bostr.26833s0026, Bostr.26833s0032, Bostr.26833s0330, Bostr.26833s0377, Bostr.26833s0475, Bostr.26833s0719,
Bostr.26833s0797, Bostr.26833s0924, Bostr.26959s0078, Bostr.26959s0093, Bostr.26959s0170, Bostr.26959s0435, Bostr.27895s0023, Bostr.27895s0047, Bostr.27991s0142, Bostr.28625s0242, Bostr.2902s0003, Bostr.2902s0021, Bostr.2902s0033, Bostr.2902s0065, Bostr.2902s0104, Bostr.2902s0119, Bostr.2902s0120, Bostr.2902s0295, Bostr.29223s0139, Bostr.29827s0026, Bostr.2983s0107, Bostr.2983s0154, Bostr.30057s0099, Bostr.30275s0233, Bostr.30275s0271,
Bostr.3148s0037, Bostr.3148s0051, Bostr.3148s0180, Bostr.3288s0046, Bostr.3288s0141, Bostr.3288s0168, Bostr.3288s0169, Bostr.3288s0181, Bostr.3288s0186, Bostr.3359s0020, Bostr.3640s0007, Bostr.3640s0008, Bostr.3640s0027, Bostr.3640s0082, Bostr.3640s0129, Bostr.3640s0147, Bostr.5022s0011, Bostr.5022s0123, Bostr.5325s0067, Bostr.5325s0086, Bostr.6251s0076, Bostr.6251s0127, Bostr.6251s0128, Bostr.6758s0038, Bostr.6864s0051,
Bostr.6864s0270, Bostr.6864s0295, Bostr.7128s0184, Bostr.7128s0324, Bostr.7128s0388, Bostr.7128s0434, Bostr.7128s0491, Bostr.7128s0526, Bostr.7128s0698, Bostr.7200s0065, Bostr.7200s0066, Bostr.7305s0027, Bostr.7365s0005, Bostr.7365s0006, Bostr.7365s0061, Bostr.7867s0095, Bostr.7867s0217, Bostr.7867s0309, Bostr.7867s0346, Bostr.7867s0463, Bostr.7867s0476, Bostr.7867s0704, Bostr.7867s0931, Bostr.7867s0975, Bostr.7867s0976,
Bostr.7867s1047, Bostr.7867s1056, Bostr.7867s1159, Bostr.7867s1237, Bostr.7867s1272, Bostr.7867s1398, Bostr.7903s0028, Bostr.7903s0128, Bostr.8705s0012, Bostr.9345s0037, Bostr.9345s0049, Bostr.9638s0043

Targets with a motif in a conserved element (243):
Bostr.26675s0363, Bostr.3288s0090, Bostr.23794s0577, Bostr.18473s0058, Bostr.15774s0271, Bostr.11793s0054, Bostr.15774s0088, Bostr.23794s0269, Bostr.25542s0148, Bostr.25219s0291, Bostr.7867s0492, Bostr.0556s0690, Bostr.18473s0257, Bostr.26833s0760, Bostr.7867s1171, Bostr.25993s0197, Bostr.20129s0367, Bostr.25219s0115, Bostr.12659s0136, Bostr.20505s0160, Bostr.18351s0027, Bostr.10689s0029, Bostr.9017s0012, Bostr.3359s0138, Bostr.12659s0083,
Bostr.19424s0298, Bostr.18351s0165, Bostr.0556s0289, Bostr.13671s0257, Bostr.18351s0375, Bostr.7867s1125, Bostr.25542s0149, Bostr.10273s0294, Bostr.28243s0027, Bostr.6758s0037, Bostr.29044s0072, Bostr.19424s0740, Bostr.24513s0208, Bostr.29938s0004, Bostr.13175s0015, Bostr.2902s0205, Bostr.25993s0213, Bostr.19424s0808, Bostr.26527s0076, Bostr.3148s0061, Bostr.2021s0060, Bostr.26833s0151, Bostr.0556s0330, Bostr.23794s0621, Bostr.3640s0014,
Bostr.1460s0059, Bostr.5022s0039, Bostr.26833s0229, Bostr.2902s0350, Bostr.20129s0234, Bostr.15697s0069, Bostr.7867s1488, Bostr.0568s0050, Bostr.0556s0140, Bostr.11793s0060, Bostr.30275s0167, Bostr.23794s0262, Bostr.19424s0697, Bostr.28625s0051, Bostr.20505s0070, Bostr.18473s0258, Bostr.12659s0215, Bostr.7128s0160, Bostr.18351s0276, Bostr.28625s0145, Bostr.7128s0673, Bostr.3359s0175, Bostr.28625s0267, Bostr.7867s1469, Bostr.3640s0015,
Bostr.0597s0111, Bostr.29827s0099, Bostr.25542s0160, Bostr.3359s0038, Bostr.7128s0159, Bostr.24340s0013, Bostr.13158s0229, Bostr.0124s0172, Bostr.10199s0027, Bostr.19424s0893, Bostr.26675s0364, Bostr.0697s0125, Bostr.30275s0200, Bostr.13158s0118, Bostr.7867s1468, Bostr.7867s0373, Bostr.6864s0201, Bostr.2570s0201, Bostr.20505s0098, Bostr.5325s0035, Bostr.30275s0045, Bostr.7903s0071, Bostr.13671s0303, Bostr.0568s0424, Bostr.30275s0223,
Bostr.0568s0460, Bostr.9345s0033, Bostr.0568s0568, Bostr.0597s0112, Bostr.23794s0363, Bostr.20129s0237, Bostr.7867s1485, Bostr.7128s0040, Bostr.15697s0262, Bostr.2392s0060, Bostr.0597s0009, Bostr.10273s0368, Bostr.0568s0443, Bostr.13671s0272, Bostr.7867s0075, Bostr.20505s0116, Bostr.0556s0733, Bostr.20129s0454, Bostr.7867s0010, Bostr.2392s0048, Bostr.13671s0273, Bostr.22252s0323, Bostr.23794s0531, Bostr.22157s0178, Bostr.7867s1483,
Bostr.7128s0011, Bostr.0556s0407, Bostr.23794s0092, Bostr.0556s0622, Bostr.2902s0218, Bostr.18473s0253, Bostr.12659s0040, Bostr.27895s0132, Bostr.7305s0069, Bostr.13208s0016, Bostr.26959s0008, Bostr.15697s0124, Bostr.18473s0159, Bostr.26527s0027, Bostr.12659s0137, Bostr.23794s0750, Bostr.23794s0270, Bostr.20903s0197, Bostr.26833s0304, Bostr.18351s0114, Bostr.7867s0634, Bostr.10273s0234, Bostr.26833s0548, Bostr.7867s0622, Bostr.25219s0213,
Bostr.9638s0125, Bostr.26675s0072, Bostr.23794s0353, Bostr.3359s0095, Bostr.10273s0281, Bostr.2983s0199, Bostr.26675s0346, Bostr.7867s1095, Bostr.18473s0193, Bostr.0568s0245, Bostr.20903s0134, Bostr.20129s0366, Bostr.0697s0021, Bostr.3359s0176, Bostr.2983s0113, Bostr.26675s0195, Bostr.23794s0358, Bostr.20129s0184, Bostr.19424s0865, Bostr.26675s0347, Bostr.0556s0381, Bostr.19424s1144, Bostr.5022s0038, Bostr.19424s0481, Bostr.25542s0079,
Bostr.26833s0296, Bostr.26959s0153, Bostr.26833s0734, Bostr.22252s0316, Bostr.26833s0387, Bostr.26833s0779, Bostr.19424s0200, Bostr.22252s0199, Bostr.13671s0271, Bostr.7128s0145, Bostr.22252s0251, Bostr.18351s0210, Bostr.2392s0051, Bostr.26527s0144, Bostr.3359s0096, Bostr.26675s0248, Bostr.20055s0054, Bostr.15654s0003, Bostr.15697s0280, Bostr.2618s0006, Bostr.23794s0352, Bostr.23794s0759, Bostr.10273s0051, Bostr.0568s0259, Bostr.13671s0174,
Bostr.18351s0406, Bostr.7867s1450, Bostr.3359s0069, Bostr.13671s0215, Bostr.23794s0406, Bostr.10273s0168, Bostr.13175s0014, Bostr.30275s0215, Bostr.7128s0146, Bostr.26833s0121, Bostr.10199s0020, Bostr.7128s0136, Bostr.0568s0446, Bostr.30275s0222, Bostr.26959s0231, Bostr.26527s0041, Bostr.13129s0235, Bostr.0568s0265, Bostr.13671s0394, Bostr.13671s0370, Bostr.7305s0008, Bostr.26527s0040, Bostr.20055s0089, Bostr.1460s0072, Bostr.7128s0430,
Bostr.23794s0046, Bostr.22157s0019, Bostr.13671s0304, Bostr.0568s0274, Bostr.18473s0144, Bostr.25993s0523, Bostr.3288s0183, Bostr.30275s0415, Bostr.18473s0259, Bostr.7867s1088, Bostr.20505s0080, Bostr.0556s0389, Bostr.30275s0214, Bostr.6192s0013, Bostr.13158s0023, Bostr.29827s0122, Bostr.0124s0048, Bostr.6864s0200
